L-threonine biosynthesis in Naganishia liquefaciens

Class: Amino-acid biosynthesis. Proteins placed by automatic annotation (unreviewed entries).

Sub-pathway: L-threonine from L-aspartate
Step 3 of 5: homoserine dehydrogenase (EC 1.1.1.3). Genes: NliqN6_0523 (A0A8H3TN02)
  L-homoserine + NADP(+) = L-aspartate 4-semialdehyde + NADPH + H(+) [RHEA:15761]
Step 4 of 5: homoserine kinase (EC 2.7.1.39). Genes: NliqN6_2908 (A0A8H3TS94)
  L-homoserine + ATP = O-phospho-L-homoserine + ADP + H(+) [RHEA:13985]

Not placed at a step:
Other members. Genes: NliqN6_5186 (A0A8H3TXA2)
